One subsystem of EMBL GEMs Renibacterium salmoninarum ATCC 33209, a genome-scale metabolic model of Renibacterium salmoninarum ATCC 33209: 3 reactions and 3 genes.
The model file names no subsystems; reactions are grouped by the subsystem or pathway that their identifiers have in BiGG, VMH, KEGG or MetaCyc, so a group may be only a fragment of its pathway.

reaction | equation | compartment | EC | gene rule | PMID
Fatty acid  CoA ligase  hexadecanoate | ATP + Coenzyme A + Hexadecanoate (n-C16:0) => AMP + Palmitoyl-CoA (n-C16:0CoA) + Diphosphate | cytosol | 6.2.1.3 | WP_012244201.1 or WP_012245905.1 or WP_012246590.1 | -
Fatty acid  CoA ligase  hexadecenoate | ATP + Coenzyme A + Hexadecenoate (n-C16:1) => AMP + Hexadecenoyl-CoA (n-C16:1CoA) + Diphosphate | cytosol | - | WP_012244201.1 or WP_012246590.1 | -
Fatty acid  CoA ligase  octadecenoate | ATP + Coenzyme A + Octadecenoate (n-C18:1) => AMP + Octadecenoyl-CoA (n-C18:1CoA) + Diphosphate | cytosol | - | WP_012244201.1 or WP_012246590.1 | -

Subsystem: Fatty acid activation